Pyrimidine degradation in Pusillimonas T7-7

Genome GCF_000209655.1 (Betaproteobacteria); 7 of 7 orthologous groups present.

- SsuD, Pyrimidine monooxygenase RutA (COG2141; EC 1.14.99.46): PT7_RS00960 (WP_013741283.1, 328 aa), PT7_RS03130 (WP_013741721.1, 435 aa), PT7_RS13040 (WP_013743743.1, 377 aa), PT7_RS17490 (WP_013744645.1, 464 aa)
- PncA, Ureidoacrylate amidohydrolase (COG1335; EC 3.5.1.110): PT7_RS04210 (WP_013741941.1, 227 aa), PT7_RS04285 (WP_013741957.1, 208 aa), PT7_RS09850 (WP_013743094.1, 180 aa)
- RidA, Enamine deaminase RidA (COG0251; EC 3.5.99.10): PT7_RS04320 (WP_013741966.1, 133 aa), PT7_RS04350 (WP_013741972.1, 129 aa), PT7_RS05790 (WP_013742263.1, 128 aa), PT7_RS07380 (WP_148255901.1, 149 aa), PT7_RS07855 (WP_158306423.1, 141 aa), PT7_RS08340 (WP_013742792.1, 117 aa), PT7_RS12530 (WP_013743638.1, 131 aa), PT7_RS17020 (WP_013744552.1, 135 aa), PT7_RS17600 (WP_013744667.1, 142 aa)
- NfnB, Malonic semialdehyde reductase (COG0778; EC 1.1.1.298): PT7_RS04915 (WP_013742084.1, 191 aa), PT7_RS10150 (WP_013743155.1, 236 aa)
- YdfG, 3-hydroxy acid dehydrogenase (COG4221; 1.1.1.298;EC 1.1.1.381): PT7_RS16905 (WP_013744528.1, 252 aa)
- RutF, NADH-flavin reductase (COG1853; EC 1.5.1.42): PT7_RS09910 (WP_013743107.1, 174 aa), PT7_RS17485 (WP_013744644.1, 167 aa), PT7_RS18575 (WP_013743753.1, 318 aa)
- UraA, Xanthine/uracil permease (COG2233): PT7_RS00495 (WP_013741192.1, 444 aa), PT7_RS16395 (WP_013744422.1, 590 aa)
